Organism: Trinickia violacea. Proteins placed by automatic annotation (unreviewed entries).

Sub-pathway: isocitrate from oxaloacetate
Step 1 of 2: citrate synthase (unknown stereospecificity) (EC 2.3.3.16); citrate (Si)-synthase (EC 2.3.3.1). Genes: gltA (FAZ95_37730, A0A4P8J339)
  oxaloacetate + acetyl-CoA + H2O = citrate + CoA + H(+) [RHEA:16845]
Step 1 of 2: citrate synthase (unknown stereospecificity) (EC 2.3.3.16); citrate (Si)-synthase (EC 2.3.3.1); 2-methylcitrate synthase (EC 2.3.3.5). Genes: prpC (FAZ95_15295, A0A4P8IQG3), prpC (FAZ95_32530, A0A4P8IYT7), prpC (FAZ95_37780, A0A4P8J347)
  oxaloacetate + acetyl-CoA + H2O = citrate + CoA + H(+) [RHEA:16845]
  propanoyl-CoA + oxaloacetate + H2O = (2S,3S)-2-methylcitrate + CoA + H(+) [RHEA:23780]
Step 2 of 2: aconitate hydratase (EC 4.2.1.3); 2-methylisocitrate dehydratase (EC 4.2.1.99). Genes: acnA (FAZ95_37795, A0A4P8J2K1)
  citrate = D-threo-isocitrate [RHEA:10336]
  (2S,3R)-3-hydroxybutane-1,2,3-tricarboxylate = 2-methyl-cis-aconitate + H2O [RHEA:17941]

Sub-pathway: succinate from succinyl-CoA (ligase route)
Step 1 of 1: succinate--CoA ligase (ADP-forming) (EC 6.2.1.5); succinate--CoA ligase (GDP-forming) (EC 6.2.1.4). Genes: sucD (FAZ95_03585, A0A4P8IJH5), sucC (FAZ95_03580, A0A4P8ILC0)
  succinate + ATP + CoA = succinyl-CoA + ADP + phosphate [RHEA:17661]
  GTP + succinate + CoA = succinyl-CoA + GDP + phosphate [RHEA:22120]

Sub-pathway: fumarate from succinate (eukaryal route)
Step 1 of 1: succinate dehydrogenase (EC 1.3.5.1). Genes: FAZ95_37745 (A0A4P8J1D8)
  a quinone + succinate = fumarate + a quinol [RHEA:40523]

Sub-pathway: (S)-malate from fumarate
Step 1 of 1: fumarate hydratase (EC 4.2.1.2). Genes: fumC (FAZ95_15945, A0A4P8IS02)
  (S)-malate = fumarate + H2O [RHEA:12460]

Not placed at a step:
Other members. Genes: FAZ95_04260 (A0A4P8IRD9), FAZ95_30425 (A0A4P8IY82), sdhD (FAZ95_37750, A0A4P8J1B6)

Pathway: tricarboxylic acid cycle (carbohydrate metabolism) in Trinickia violacea.
